MapMan bin: Protein translocation > chloroplast > inner envelope Sec2 post-import insertion system > component SecY2
Species: Trochodendron aralioides
Database: MapMan bin assignment (PLAZA 5.0)
Identifier: 23.1.4.2
Parent bin: Protein translocation > chloroplast > inner envelope Sec2 post-import insertion system

Genes assigned to this bin (1):
- TAR633G1479
